A KEGG organism pathway
Organism: Oryctolagus cuniculus (rabbit) (Eukaryotes > Animals > Mammals > Lagomorpha) (part 1 of 2)
Projected from a reference pathway through KEGG orthologs, so not all of it need apply to this organism.

Interactions and regulation (reference wiring, genes placed by orthology):
  Testosterone activates AR.
  Dihydrotestosterone activates AR.
  The complex of AR + HSP90AA1/HSP90AB1/HSP90B1 activates AR.
  Progesterone/Flutamide/Estradiol-17beta activates AR.
  Cholesterol binds SHH.
  SHH inhibits PTCH1.
  PTCH1 inhibits SMO.
  SMO activates SUFU.
  SUFU has lost its interaction with GLI1/GLI2/GLI3.
  GLI1/GLI2/GLI3 induces expression of BMP2/BMP4/108175367 [BMP2], GLI1, WNT1 group (WNT1, WNT2, WNT2B, WNT3, WNT3A, WNT4, WNT5A, WNT5B, WNT6, WNT7A, WNT8A, WNT8B, WNT9A, WNT9B, WNT10B, WNT10A, WNT11, WNT16, 103347432 [WNT7]), HHIP and PTCH1/PTCH2.
  JAG1/JAG2 activates NOTCH1 group (NOTCH1, NOTCH2, NOTCH3, NOTCH4, 127488906 [NOTCH4]).
  NOTCH1 group induces expression of ERBB2, HES1, HEY2/HEYL/HEY1 and FLT4.
  DLL3/DLL1/DLL4 activates NOTCH1 group.
  Fumarate inhibits EGLN2 group (EGLN2, EGLN3, EGLN1, 100350196 [EGLN]).
  EGLN2 group has lost its interaction with HIF1A/EPAS1.
  HIF1A/EPAS1 induces expression of SLC2A1, VEGFA group (VEGFA, VEGFB, PGF, VEGFD, VEGFC), PDGFB, TGFB1 group (TGFB1, TGFB2, TGFB3, 100352301 [TGFB1], 100352552 [TGFB1], 100352810 [TGFB1], 100353067 [TGFB1], 103345448 [TGFB1], 103345451 [TGFB1], 103345452 [TGFB1], 108175468 [TGFB1]) and TGFA.
  HIF1A/EPAS1 binds ARNT/ARNT2 and CREBBP/EP300.
  The complex of ELOB + ELOC/100337922 [ELOC]/100355441 [ELOC] + VHL + CUL2 + RBX1 has lost its interaction with HIF1A/EPAS1.
  Acrolein inhibits KEAP1.
  KEAP1 inhibits NFE2L2.
  NFE2L2 induces expression of HMOX1, NQO1, MGST3 group (MGST3, GSTM2, GSTO2, MGST1, GSTT4, GSTA4, GSTO1, GSTM3, GSTM4, MGST2, GSTP1, 100328910 [GST], 100328911 [GST], 100338194 [GST], 100338449 [GST], 100339996 [GST], 100340711 [GST], 100341104 [GST], 100353174 [GST], 100353428 [GST], 100353681 [GST], 100353927 [GST], 100354186 [GST], 100354436 [GST], 100356307 [GST], 100357148 [GST], 100357403 [GST], 100357917 [GST], 127490035 [GST]) and TXNRD2 group (TXNRD2, TXNRD1, TXNRD3, 108176675 [TXNRD]).
  4-Hydroxynonenal inhibits KEAP1.
  Superoxide inhibits KEAP1.
  Hydrogen peroxide inhibits KEAP1.
  Hydroperoxyl radical inhibits KEAP1.
  Hydroxyl radical inhibits KEAP1.
  FASLG activates FAS.
  FAS activates FADD.
  FADD activates CASP8.
  CASP8 activates BID.
  BID acts indirectly on CYCS group (CYCS, 100341050 [CYC], 100341515 [CYC], 100351037 [CYC], 100353673 [CYC], 100354468 [CYC], 100354724 [CYC], 100355084 [CYC], 100357329 [CYC], 100357840 [CYC], 103347723 [CYC], 103351673 [CYC], 108175836 [CYC], 108177422 [CYC], 108178730 [CYC], 127483320 [CYC]).
  CYCS group activates CASP9.
  CYCS group binds APAF1.
  CASP9 activates CASP3/CASP7.
  TGFB1 group activates the complex of TGFBR1 + TGFBR2.
  The complex of TGFBR1 + TGFBR2 has lost its interaction with SMAD2/SMAD3.
  SMAD2/SMAD3 binds SMAD4.
  CASP3 activates DCC.
  DCC has lost its interaction with the complex of CASP9 + APPL1.
  The complex of CASP9 + APPL1 has lost its interaction with CASP3.
  Nitric oxide inhibits KEAP1.
  BCL2L1 inhibits BAX and BAK1.
  BAK1 activates CYCS group.
  BAX activates CYCS group.
  103349392 [PMAIP1] inhibits BCL2.
  BCL2 inhibits BAX.
  BAD inhibits BCL2.
  BBC3 inhibits BCL2.
  BCL2L11 inhibits BCL2.
  MECOM activates the complex of CTBP2/100344790 [CTBP] + HDAC1/HDAC2.
  WNT1 group activates the complex of FZD1 group (FZD1, FZD7, FZD2, FZD3, FZD4, FZD5, FZD8, FZD6, FZD9, FZD10) + LRP5/LRP6.
  The complex of FZD1 group + LRP5/LRP6 activates DVL2/DVL3/DVL1.
  DVL2/DVL3/DVL1 inhibits GSK3B.
  GSK3B has lost its interaction with CTNNB1.
  CTNNB1 activates TCF7 group (TCF7, TCF7L1, TCF7L2, LEF1).
  TCF7 group induces expression of BIRC5 and MYC.
  F2 activates F2R group (F2R, F2RL3, LPAR1, LPAR2, LPAR3, LPAR4, LPAR5, LPAR6, AGTR1) and CXCR4.
  AGT activates F2R group and CXCR4.
  FRAT1/FRAT2 binds DVL2/DVL3/DVL1.
  RUNX1/MECOM activates the complex of CTBP2/100344790 [CTBP] + HDAC1/HDAC2.
  Prostaglandin E2 activates PTGER1 group (PTGER1, PTGER2, PTGER3, PTGER4).
  CXCL12 activates CXCR4.
  1-Acyl-sn-glycerol 3-phosphate activates F2R group and CXCR4.
  100340625 [CDKN2A] has lost its interaction with MDM2.
  MDM2 inhibits TP53.
  TP53 has lost its interaction with CDKN1A, GADD45A/GADD45G, BAK1, POLK, BAX and DDB2.
  CDKN1A inhibits the complex of CCND2/CCND3 + CDK4/CDK6.
  The complex of CCND2/CCND3 + CDK4/CDK6 phosphorylates RB1.
  RB1 dissociates from E2F1 group (E2F1, E2F2, E2F3, 127489175 [transcription factor E2F1]).
  COL4A6 group (COL4A6, COL4A5, COL4A4, COL4A1, COL4A2, COL4A3, LAMA2, LAMA1, LAMA3, LAMA5, LAMA4, LAMB1, LAMB2, LAMB3, LAMC1, LAMC3, FN1) activates the complex of ITGB1 + ITGA2 group (ITGA2, ITGA2B, ITGA3, ITGA6, ITGAV).
  The complex of ITGB1 + ITGA2 group activates PTK2.
  PTK2 activates PIK3CA group (PIK3CA, PIK3CB, PIK3CD, PIK3R3, PIK3R1).
  PIK3CA group activates Phosphatidylinositol-3,4,5-trisphosphate.
  Phosphatidylinositol-3,4,5-trisphosphate activates AKT2/AKT3/AKT1.
  AKT2/AKT3/AKT1 inhibits GSK3B, CASP9, BAD, FOXO1, CDKN1B and CDKN1A by phosphorylation.
  AKT2/AKT3/AKT1 activates CHUK/IKBKB/IKBKG, MTOR and MDM2 by phosphorylation.
  CHUK/IKBKB/IKBKG phosphorylates NFKBIA.
  NFKBIA dissociates from NFKB1/NFKB2/RELA.
  NFKB1/NFKB2/RELA induces expression of PTGS2, NOS2, BCL2, BIRC2 group (BIRC2, BIRC3, XIAP, BIRC7, 100345253 [XIAP]), BCL2L1 and TRAF1 group (TRAF1, TRAF3, TRAF4, TRAF5, TRAF6).
  MTOR activates RPS6KB1/RPS6KB2 by phosphorylation.
  BAD inhibits BCL2L1.
  F2 activates BDKRB1 group (BDKRB1, BDKRB2, EDNRA, EDNRB).
  BDKRB1 group activates GNAQ.
  GNAQ activates PLCB1 group (PLCB1, PLCB2, PLCB4, PLCB3).
  PLCB1 group activates D-myo-Inositol 1,4,5-trisphosphate, Diacylglycerol and Calcium cation.
  Calcium cation activates RASGRP1 group (RASGRP1, RASGRP2, RASGRP3, RASGRP4).
  RASGRP1 group activates KRAS group (KRAS, HRAS, NRAS, 127489236 [KRAS]).
  KRAS group activates ARAF/BRAF/RAF1, PIK3CA group, RASSF1 and RALGDS group (RALGDS, 103345957 [RALGDS], 103345959 [RALGDS], 103346586 [RALGDS], 103347195 [RALGDS]).
  ARAF/BRAF/RAF1 activates MAP2K1/127489461 [MAP2K1] by phosphorylation.
  MAP2K1/127489461 [MAP2K1] activates MAPK1/MAPK3 by phosphorylation.
  MAPK1/MAPK3 activates JUN/EIF5A, FOS, MYC, ETS1 and RPS6KA5 by phosphorylation.
  MYC induces expression of VEGFA group, CXCL8, MMP1/MMP2/MMP9 and CDK4.
  FOS induces expression of VEGFA group, CXCL8, MMP1/MMP2/MMP9 and CDK4.
  JUN/EIF5A induces expression of VEGFA group, CXCL8, MMP1/MMP2/MMP9 and CDK4.
  RPS6KA5 induces expression of MYC.
  ETS1 induces expression of VEGFA group, MMP1/MMP2/MMP9, CXCL8 and CDK4.
  RASSF1 has lost its interaction with STK4.
  RALGDS group activates RALA/RALB/100355907 [RALA] and RAC1 group (RAC1, RAC2, RHOA, 100343368 [RHOA], 100343680 [RHOA], 100346856 [RHOA], 100348967 [RHOA], 100356250 [RHOA], 127489660 [RHOA]).
  RAC1 group acts indirectly on MAPK10/MAPK9/MAPK8.
  RALA/RALB/100355907 [RALA] activates RALBP1 and PLD1/PLD2/103351480 [PLD1_2].
  PLD1/PLD2/103351480 [PLD1_2] activates Phosphatidate.
  RALBP1 inhibits CDC42 group (CDC42, RAC1, RAC2, 100344482 [CDC42]).
  Diacylglycerol activates PRKCA/PRKCB/PRKCG and RASGRP1 group.
  KNG1 activates BDKRB1 group.
  EDN1 activates BDKRB1 group.
  BCR/ABL1 activates STAT5A/STAT5B and GRB2.
  BCR/ABL1 activates the complex of CRKL/CRK + CBL by phosphorylation.
  The complex of CRKL/CRK + CBL activates PIK3CA group.
  STAT5A/STAT5B induces expression of BCL2L1 and PIM1/PIM2/100357731 [PIM2].
  GRB2 activates SOS2/SOS1.
  SOS2/SOS1 activates KRAS group.
  PTEN has lost its interaction with Phosphatidylinositol-3,4,5-trisphosphate.
  NKX3-1 has lost its interaction with AKT2/AKT3/AKT1.
  100340625 [CDKN2A] has lost its interaction with the complex of CCND2/CCND3 + CDK4/CDK6.
  The complex of MYC + MAX inhibits ZBTB17.
  The complex of MYC + MAX induces expression of CKS1B group (CKS1B, CKS2, 100345453 [CKS1], 108176940 [CKS1], 108176949 [CKS1]).
  ZBTB17 induces expression of CDKN2B.
  CDKN2B inhibits the complex of CCND2/CCND3 + CDK4/CDK6.
  CKS1B group activates the complex of SKP2/100338447 [SKP2] + SKP1 group (SKP1, CUL1, RBX1, 100340043 [SKP1]).
  The complex of SKP2/100338447 [SKP2] + SKP1 group inhibits CDKN1B.
  CDKN1B inhibits the complex of CDK2/127487420 [CDK2] + CCNE1/CCNE2.
  The complex of CDK2/127487420 [CDK2] + CCNE1/CCNE2 phosphorylates RB1.
  AGT activates BDKRB1 group.
  IL2 group (IL2, IL4, IL5, IL6, IL7, IL12A, IL12B, IL13, IL15, IL23A, EPO, IFNG, 127487391 [IL23A], 100353390 [IFNA], 100354654 [IFNA], 100355669 [IFNA], 100355912 [IFNA], 100356419 [IFNA], 100356678 [IFNA], 100357194 [IFNA], 100357708 [IFNA]) activates IL2RA group (IL2RA, IL2RB, IL2RG, IL3RA, IL4R, CSF2RB, IL5RA, IL6R, IL6ST, IL7R, IL12RB2, IL13RA1, IL15RA, IL23R, EPOR, IFNAR1, IFNAR2, IFNGR1, IFNGR2, 100338113 [IL2RA], 127487864 [IL15RA]).
  IL2RA group activates JAK1/JAK2/JAK3.
  JAK1/JAK2/JAK3 activates STAT3, STAT1/127488928 [STAT1], STAT5A/STAT5B and STAT2 group (STAT2, STAT4, STAT6, 127491150 [STAT2], 127488925 [STAT4]) by phosphorylation.
  STAT3 induces expression of VEGFA group.
  STAT1/127488928 [STAT1] induces expression of VEGFA group.
  TGFA activates EGFR.
  EGFR activates PIK3CA group, JAK1/JAK2/JAK3 and PLCG1/PLCG2.
  PLCG1/PLCG2 activates Diacylglycerol and Calcium cation.
  PRKCA/PRKCB/PRKCG activates ARAF/BRAF/RAF1 and ELK1.
  PRKCA/PRKCB/PRKCG acts indirectly on KRAS group.
  Calcium cation activates PRKCA/PRKCB/PRKCG and CALML4 group (CALML4, CALM1, CALM2, CALM3, 100347856 [CALM], 103345165 [CALM]).
  CALML4 group activates CAMK2G group (CAMK2G, CAMK2D, CAMK2A, CAMK2B).
  CAMK2G group indirectly activates KRAS group.
  PDGFA/PDGFB activates PDGFRA/PDGFRB.
  PDGFRA/PDGFRB activates PLCG1/PLCG2, GRB2 and PIK3CA group.
  IGF1/IGF2 activates IGF1R.
  IGF1R activates PLCG1/PLCG2, GRB2 and PIK3CA group.
  KITLG activates KIT.
  KIT activates PIK3CA group and GRB2.
  FLT3LG activates FLT3.
  FLT3 activates PIK3CA group and GRB2.
  EGF activates EGFR.
  ERBB2 activates PIK3CA group and JAK1/JAK2/JAK3.
  EML4/ALK activates JAK1/JAK2/JAK3 and PIK3CA group.
  EML4/ALK indirectly activates KRAS group.
  RASSF5 binds RASSF1.
  HGF activates MET.
  MET activates GRB2.
  FGF1 group (FGF1, FGF2, FGF7, FGF8, FGF5, FGF18, FGF16, FGF10, FGF4, FGF6, FGF9, FGF17, FGF19, FGF21, FGF23) activates FGFR1 group (FGFR1, FGFR2, FGFR3, FGFR4).
  FGFR1 group activates GRB2.
  NTRK1 group (NTRK1, TPM3, TPR, TFG, 100349893 [TPM3]) acts indirectly on KRAS group.
  RET/CCDC6/100342735 [NCOA4] acts indirectly on KRAS group.
  RASSF1 has lost its interaction with KRAS group.
  DAPK1/DAPK2/DAPK3 has lost its interaction with MAPK1/MAPK3.
  PAX8/PPARG binds RXRB.
  Estradiol-17beta binds the complex of NCOA1/NCOA3 + FOS group (FOS, JUN, EIF5A, SP1) + ESR1/ESR2.
  The complex of NCOA1/NCOA3 + FOS group + ESR1/ESR2 induces expression of MYC and PPARD.
  ZBTB16/RARA induces expression of JUP and CCNA2/CCNA1/100352785 [CCNA].
  JUP induces expression of PPARD and MYC.
  JUP binds TCF7 group.
  PML/RARA inhibits SPI1.
  PML/RARA induces expression of JUP and CCNA2/CCNA1/100352785 [CCNA].
  SPI1 has lost its interaction with CSF3R/127486444 [CSF3R], CSF2RA and CSF1R.
  RUNX1/RUNX1T1 inhibits SPI1 and CEBPA.
  RUNX1/RUNX1T1 induces expression of JUP.
  RUNX1/RUNX1T1 has lost its interaction with CSF1R.
  CEBPA has lost its interaction with CSF3R/127486444 [CSF3R], IL6, E2F1 group and MYC.
  RUNX1 has lost its interaction with CSF1R.
  EML4/ALK activates PLCG1/PLCG2.
  Retinoate/9-cis-Retinoic acid has lost its interaction with the complex of RARB + RXRB.
  Estradiol-17beta binds ESR1/ESR2.

Genes:
  WNT2 (100126569): Wnt family member 2 [K00182]
  WNT2B (100349847): Wnt family member 2B [K00182]
  WNT3 (100009033): Wnt family member 3 [K00312]
  WNT3A (100354583): Wnt family member 3A [K00312]
  NQO1 (100343715): NAD(P)H quinone dehydrogenase 1 [K00355; EC 1.6.5.2]
  WNT4 (100303773): Wnt family member 4 [K00408]
  WNT5A (100009381): Wnt family member 5A [K00444]
  WNT5B (100349579): Wnt family member 5B [K00444]
  WNT6 (100348986): Wnt family member 6 [K00445]
  HMOX1 (100008919): heme oxygenase 1 [K00510; EC 1.14.14.18]
  WNT7A (100355697): Wnt family member 7A [K00572]
  103347432: protein Wnt-2b-like [K00572]
  WNT8A (100342870): Wnt family member 8A [K00714]
  WNT8B (100357933): Wnt family member 8B [K00714]
  MGST3 (100008879): microsomal glutathione S-transferase 3 [K00799; EC 2.5.1.18]
  GSTM2 (100009073): glutathione S-transferase mu 2 (muscle) [K00799; EC 2.5.1.18]
  100328910: glutathione S-transferase alpha I [K00799; EC 2.5.1.18]
  100328911: glutathione S-transferase Yc [K00799; EC 2.5.1.18]
  100338194: glutathione S-transferase theta-1 [K00799; EC 2.5.1.18]
  100338449: glutathione S-transferase theta-2B [K00799; EC 2.5.1.18]
  GSTO2 (100339842): glutathione S-transferase omega-2 [K00799; EC 2.5.1.18]
  100339996: glutathione S-transferase Mu 1-like [K00799; EC 2.5.1.18]
  100340711: glutathione S-transferase theta-1-like [K00799; EC 2.5.1.18]
  MGST1 (100340829): microsomal glutathione S-transferase 1 [K00799; EC 2.5.1.18]
  GSTT4 (100340967): glutathione S-transferase theta-4 [K00799; EC 2.5.1.18]
  100341104: glutathione S-transferase Yc [K00799; EC 2.5.1.18]
  GSTA4 (100341622): glutathione S-transferase A4 [K00799; EC 2.5.1.18]
  GSTO1 (100349021): glutathione S-transferase omega 1 [K00799; EC 2.5.1.18]
  100353174: glutathione S-transferase 3 [K00799; EC 2.5.1.18]
  100353428: glutathione S-transferase Yc [K00799; EC 2.5.1.18]
  100353681: glutathione S-transferase alpha I [K00799; EC 2.5.1.18]
  100353927: glutathione S-transferase alpha I [K00799; EC 2.5.1.18]
  100354186: glutathione S-transferase Yc [K00799; EC 2.5.1.18]
  100354436: glutathione S-transferase A4 [K00799; EC 2.5.1.18]
  GSTM3 (100356052): glutathione S-transferase mu 3 [K00799; EC 2.5.1.18]
  100356307: glutathione S-transferase Mu 1 [K00799; EC 2.5.1.18]
  100357148: glutathione S-transferase Yb-3 [K00799; EC 2.5.1.18]
  100357403: glutathione S-transferase Yb-3-like [K00799; EC 2.5.1.18]
  100357917: glutathione S-transferase Mu 1 [K00799; EC 2.5.1.18]
  GSTM4 (100358177): glutathione S-transferase Mu 1 [K00799; EC 2.5.1.18]
  MGST2 (103350707): microsomal glutathione S-transferase 2 [K00799; EC 2.5.1.18]
  127490035: glutathione S-transferase Yc-like isoform X1 [K00799; EC 2.5.1.18]
  PIK3CA (100337822): phosphatidylinositol-4,5-bisphosphate 3-kinase catalytic subunit alpha [K00922; EC 2.7.1.153]
  PIK3CB (100345181): phosphatidylinositol-4,5-bisphosphate 3-kinase catalytic subunit beta [K00922; EC 2.7.1.153]
  PIK3CD (100348663): phosphatidylinositol-4,5-bisphosphate 3-kinase catalytic subunit delta [K00922; EC 2.7.1.153]
  WNT9A (100352227): Wnt family member 9A [K01064]
  WNT9B (100353559): Wnt family member 9B [K01064]
  PTEN (100358716): phosphatase and tensin homolog [K01110; EC 3.1.3.16, 3.1.3.48, 3.1.3.67]
  PLD1 (100339661): phospholipase D1 [K01115; EC 3.1.4.4]
  PLD2 (103351479): phospholipase D2 [K01115; EC 3.1.4.4]
  103351480: phospholipase D2 [K01115; EC 3.1.4.4]
  PLCG1 (100349958): phospholipase [K01116; EC 3.1.4.11]
  F2 (100009146): coagulation factor II, thrombin [K01313; EC 3.4.21.5]
  WNT10B (100351316): Wnt family member 10B [K01357]
  WNT10A (100352839): Wnt family member 10A [K01357]
  WNT11 (100009030): Wnt family member 11 [K01384]
  MMP1 (100009110): interstitial collagenase precursor [K01388; EC 3.4.24.7]
  MMP2 (100009000): 72 kDa type IV collagenase precursor [K01398; EC 3.4.24.24]
  MMP9 (100008993): matrix metallopeptidase 9 [K01403; EC 3.4.24.35]
  WNT16 (100353090): Wnt family member 16 [K01558]
  100353481: fumarate hydratase [K01679; EC 4.2.1.2]
  100354715: fumarate hydratase [K01679; EC 4.2.1.2]
  FH (100357596): fumarate hydratase [K01679; EC 4.2.1.2]
  APAF1 (103348383): apoptotic protease-activating factor [K02084]
  APC (100353976): APC, WNT signaling pathway regulator [K02085]
  103346018: adenomatous polyposis coli protein 2 [K02085]
  APC2 (127485674): adenomatosis polyposis coli protein [K02085]
  CDK4 (100009039): cyclin dependent kinase 4 [K02089; EC 2.7.11.22]
  CDK6 (100009040): cyclin dependent kinase 6 [K02091; EC 2.7.11.22]
  CTNNB1 (100125985): catenin beta 1 [K02105]
  AXIN1 (100348127): axin 1 [K02157]
  BAD (100358587): BCL2 associated agonist of cell death [K02158]
  BAX (100355675): BCL2 associated X, apoptosis regulator [K02159]
  BCL2 (103349397): BCL2, apoptosis regulator [K02161]
  CALML4 (100345526): calmodulin like 4 [K02183]
  100347856: calmodulin-like protein 3 [K02183]
  CALM1 (100350107): calmodulin 1 [K02183]
  CALM2 (100352392): calmodulin 2 [K02183]
  CALM3 (100354905): calmodulin 3 [K02183]
  103345165: calmodulin-like protein 3 [K02183]
  CASP3 (100008840): caspase 3 [K02187; EC 3.4.22.56]
  CDK2 (100134865): cyclin dependent kinase 2 [K02206; EC 2.7.11.22]
  127487420: cyclin-dependent kinase 2 isoform X1 [K02206; EC 2.7.11.22]
  100345453: cyclin-dependent kinase regulatory subunit CKS1 [K02219]
  CKS1B (100346466): cyclin-dependent kinase regulatory subunit CKS1 [K02219]
  CKS2 (100349119): cyclin-dependent kinase regulatory subunit CKS1 [K02219]
  108176940: cyclin-dependent kinase regulatory subunit CKS1 [K02219]
  108176949: cyclin-dependent kinase regulatory subunit CKS1 [K02219]
  FZD2 (100350521): frizzled class receptor 2 [K02235]
  FZD3 (100339544): frizzled class receptor 3 [K02329]
  DVL2 (100339336): dishevelled segment polarity protein 2 [K02353]
  DVL3 (100358367): dishevelled segment polarity protein 3 [K02353]
  DVL1 (127489271): segment polarity protein dishevelled [K02353]
  FZD4 (100342099): frizzled class receptor 4 [K02354]
  FADD (103346753): Fas associated via death domain [K02373]
  FZD5 (100352919): frizzled class receptor 5 [K02375]
  FZD8 (103352372): frizzled class receptor 8 [K02375]
  FZD6 (100344394): frizzled class receptor 6 [K02376]
  FZD1 (100356368): frizzled class receptor 1 [K02432]
  FZD7 (103348917): frizzled class receptor 7 [K02432]
  NFKB1 (100349426): nuclear factor kappa [K02580]
  NOTCH1 (127482719): Notch 1 [K02599]
  TCF7 (100339216): transcription factor 7 (T-cell specific, HMG-box) [K02620]
  PIK3R3 (100345250): phosphatidylinositol 3-kinase regulatory subunit gamma [K02649]
  PIK3R1 (100357841): phosphoinositide-3-kinase regulatory subunit 1 [K02649]
  PRKCA (100037720): protein kinase [K02677; EC 2.7.11.13]
  ETS1 (100009373): ETS proto-oncogene 1, transcription factor [K02678]
  HRAS (127486605): GTPase HRas isoform X1 [K02833]
  FZD9 (100345803): frizzled class receptor 9 [K02842]
  FZD10 (100355594): frizzled-10 [K02842]
  LRP5 (100009566): LDL receptor related protein 5 [K03068]
  LRP6 (100352000): LDL receptor related protein 6 [K03068]
  FRAT1 (103351400): frequently rearranged in advanced T-cell lymphomas 1 [K03069]
  GSK3B (100348842): glycogen synthase kinase 3 beta [K03083; EC 2.7.11.26]
  SKP1 (100339463): S-phase kinase associated protein 1 [K03094]
  100340043: S-phase kinase-associated protein 1-like [K03094]
  FRAT2 (108178409): frequently rearranged in advanced T-cell lymphomas 2 [K03096]
  SOS2 (100346391): SOS Ras/Rho guanine nucleotide exchange factor 2 [K03099]
  SOS1 (100356615): SOS Ras/Rac guanine nucleotide exchange factor 1 [K03099]
  TRAF1 (100338847): TNF receptor associated factor 1 [K03172]
  TRAF3 (100359083): TNF receptor associated factor 3 [K03174]
  TRAF6 (100343190): TNF receptor associated factor 6 [K03175; EC 2.3.2.27]
  NTRK1 (100354292): neurotrophic receptor tyrosine kinase 1 [K03176; EC 2.7.10.1]
  WNT1 (100354018): Wnt family member 1 [K03209]
  CUL1 (100345752): cullin 1 [K03347]
  POLK (100352218): DNA polymerase kappa [K03511; EC 2.7.7.7]
  RBX1 (103352470): ring-box 1 [K03868; EC 2.3.2.32]
  CUL2 (100343513): cullin 2 [K03870]
  VHL (100350053): von Hippel-Lindau tumor suppressor [K03871]
  100337922: elongin-C-like [K03872]
  ELOC (100341083): elongin [K03872]
  100355441: transcription elongation factor [K03872]
  ELOB (100340879): elongin [K03873]
  100338447: S-phase kinase-associated protein 2-like [K03875]
  SKP2 (100342452): S-phase kinase associated protein 2 [K03875]
  KNG1 (100101602): kininogen 1 [K03898]
  F2R (100351711): coagulation factor II thrombin receptor [K03914]
  BDKRB1 (100009198): bradykinin receptor B1 [K03915]
  BDKRB2 (100338359): bradykinin receptor B2 [K03916]
  HSP90AA1 (100338694): heat shock protein 90 alpha family class [K04079]
  HSP90AB1 (100358690): heat shock protein 90 alpha family class [K04079]
  AGTR1 (100009164): angiotensin II receptor type 1 [K04166]
  CXCR4 (100346189): C-X-C motif chemokine receptor 4 [K04189]
  EDNRA (100126073): endothelin receptor type [K04197]
  EDNRB (100009477): endothelin receptor type [K04198]
  F2RL3 (127488097): proteinase-activated receptor 4 [K04236]
  PTGER1 (100008680): prostaglandin E2 receptor EP1 subtype [K04258]
  PTGER2 (100009369): prostaglandin E receptor 2 [K04259]
  PTGER3 (100009389): prostaglandin E receptor 3 [K04260]
  PTGER4 (100009081): prostaglandin E receptor 4 [K04261]
  LPAR6 (103352130): lysophosphatidic acid receptor 6 [K04273]
  LPAR4 (100344512): lysophosphatidic acid receptor 4 [K04275]
  LPAR1 (100355169): lysophosphatidic acid receptor 1 [K04289]
  LPAR2 (100343700): lysophosphatidic acid receptor 2 [K04291]
  LPAR3 (100009484): lysophosphatidic acid receptor 3 [K04294]
  PRKACA (100008815): protein kinase cAMP-activated catalytic subunit alpha [K04345; EC 2.7.11.11]
  PRKACB (100342212): protein kinase cAMP-activated catalytic subunit beta [K04345; EC 2.7.11.11]
  GNA12 (100347293): G protein subunit alpha 12 [K04346]
  GNG12 (103350153): G protein subunit gamma 12 [K04347]
  GNG14 (108176185): guanine nucleotide-binding protein G(I)/G(S)/G(O) subunit gamma-7 [K04347]
  RASGRP1 (100359319): RAS guanyl releasing protein 1 [K04350]
  EGF (100008808): epidermal growth factor [K04357]
  FGF7 (100008681): fibroblast growth factor 7 [K04358]
  FGF8 (100008834): fibroblast growth factor 8 [K04358]
  FGF5 (100316906): fibroblast growth factor 5 [K04358]
  FGF18 (100340478): fibroblast growth factor 18 [K04358]
  FGF16 (100342742): fibroblast growth factor 16 [K04358]
  FGF10 (100342802): fibroblast growth factor 10 [K04358]
  FGF4 (100342943): fibroblast growth factor 4 [K04358]
  FGF6 (100346367): fibroblast growth factor 6 [K04358]
  FGF9 (100355861): fibroblast growth factor 9 [K04358]
  FGF17 (103345488): fibroblast growth factor 17 [K04358]
  PDGFA (100352388): platelet derived growth factor subunit [K04359]
  EGFR (100008806): epidermal growth factor receptor [K04361; EC 2.7.10.1]
  FGFR1 (100351861): fibroblast growth factor receptor 1 [K04362; EC 2.7.10.1]
  PDGFRA (100343006): platelet derived growth factor receptor alpha [K04363; EC 2.7.10.1]
  GRB2 (100342500): growth factor receptor bound protein 2 [K04364]
  BRAF (100351964): B-Raf proto-oncogene, serine/threonine kinase [K04365; EC 2.7.11.1]
  RAF1 (100347407): Raf-1 proto-oncogene, serine/threonine kinase [K04366; EC 2.7.11.1]
  MAP2K1 (100009316): mitogen-activated protein kinase kinase 1 [K04368; EC 2.7.12.2]
  127489461: LOW QUALITY PROTEIN: dual specificity mitogen-activated protein kinase kinase 1-like [K04368; EC 2.7.12.2]
  MAPK1 (100347345): mitogen-activated protein kinase 1 [K04371; EC 2.7.11.24]
  MAPK3 (100348561): mitogen-activated protein kinase 3 [K04371; EC 2.7.11.24]
  ELK1 (100340952): ELK1, ETS transcription factor [K04375]
  MYC (100327265): v-myc avian myelocytomatosis viral oncogene homolog [K04377]
  FOS (100338345): Fos proto-oncogene, AP-1 transcription factor subunit [K04379]
  AXIN2 (100339765): axin 2 [K04385]
  TGFBR2 (100344335): transforming growth factor beta receptor 2 [K04388; EC 2.7.11.30]
  FASLG (100344073): Fas ligand [K04389]
  FAS (100008609): Fas cell surface death receptor [K04390]
  RAC1 (100339873): ras-related C3 botulinum toxin substrate 1 (rho family, small GTP binding protein Rac1) [K04392]
  CDC42 (100008965): cell division cycle 42 [K04393]
  100344482: cell division control protein 42 homolog [K04393]
  CASP7 (100101591): caspase 7 [K04397; EC 3.4.22.60]
  CASP8 (100348477): caspase 8 [K04398; EC 3.4.22.61]
  CASP9 (100101592): caspase 9 [K04399; EC 3.4.22.62]
  GADD45A (100353284): growth arrest and DNA damage inducible alpha [K04402]
  GADD45G (100353742): growth arrest and DNA damage inducible gamma [K04402]
  STK4 (100358822): serine/threonine kinase 4 [K04411]
  CRKL (100342327): CRK like proto-oncogene, adaptor protein [K04438]
  CRK (100358552): CRK proto-oncogene, adaptor protein [K04438]
  MAPK10 (100337999): mitogen-activated protein kinase 10 [K04440; EC 2.7.11.24]
  MAPK9 (100342664): mitogen-activated protein kinase 9 [K04440; EC 2.7.11.24]

This pathway is Pathways in cancer - Oryctolagus cuniculus (rabbit).
KEGG pathway ocu05200
Class: Human Diseases > Cancer: overview
